MapMan bin: Protein biosynthesis > translation initiation > Pre-Initiation Complex (PIC) module > eIF2 Met-tRNA binding factor activity > eIF2B GDP recycling complex > component eIF2B-epsilon
Species: Beta vulgaris subsp. vulgaris
Database: MapMan bin assignment (MapMan store resource 534)
Identifier: 17.3.1.2.4.5
Parent bin: Protein biosynthesis > translation initiation > Pre-Initiation Complex (PIC) module > eIF2 Met-tRNA binding factor activity > eIF2B GDP recycling complex

Genes assigned to this bin (1):
- bv4_075290_aqxn
